XMP biosynthesis via de novo pathway in Campylobacter sputorum subsp. sputorum

Class: Purine metabolism. Proteins placed by automatic annotation (unreviewed entries).

Sub-pathway: XMP from IMP
Step 1 of 1: IMP dehydrogenase (EC 1.1.1.205). Genes: guaB (NCTC12475_01527, A0A381DL33)
  IMP + NAD(+) + H2O = XMP + NADH + H(+) [RHEA:11708]
